MapMan bin: Cytoskeleton organisation > microtubular network > Kinesin microtubule-based motor protein activities > motor protein (Kinesin-13)
Species: Spirodela polyrhiza
Database: MapMan bin assignment (PLAZA 5.0)
Identifier: 20.1.3.11
Parent bin: Cytoskeleton organisation > microtubular network > Kinesin microtubule-based motor protein activities

Genes assigned to this bin (3):
- Spipo18G0009300
- Spipo3G0035700
- Spipo6G0047300
